Xyloglucan biosynthesis in Spirodela polyrhiza

Organism: Spirodela polyrhiza. PlantSEED functional roles with their genes and reactions; genes were assigned by protein similarity to curated Arabidopsis enzymes.

Galactoside 2-alpha-L-fucosyltransferase (EC 2.4.1.69)
  genes: Spipo3G0074700, Spipo27G0014000, Spipo6G0019300, Spipo3G0074800, Spipo27G0013500
  GUANOSINE_DIPHOSPHATE_FUCOSE + Xyloglucans-Galactose-23 <=> GDP + H+ + XLFG-Xyloglucans

Class: Cell wall

MetaCyc pathways covered: xyloglucan biosynthesis